Pathway: Tyrosine metabolism - Phaseolus vulgaris (common bean)
KEGG pathway pvu00350
Organism: Phaseolus vulgaris (common bean) (Eukaryotes > Plants > Eudicots > Pea family)
Genes are placed on KEGG's reference pathway by orthology. The organism may not use every step.
Class: Metabolism > Amino acid metabolism

Tyrosine degradation, tyrosine => homogentisate (module M00044, complete in this genome):
1. L-Tyrosine <=> 3-(4-Hydroxyphenyl)pyruvate. L-Tyrosine + 2-Oxoglutarate <=> 3-(4-Hydroxyphenyl)pyruvate + L-Glutamate (R00734, EC 2.6.1.1, 2.6.1.5, 2.6.1.9). Catalysed by aspartate aminotransferase, chloroplastic: ASP5 (137813285); tyrosine aminotransferase: TAT7 (137810847), 137834322; histidinol-phosphate aminotransferase: 137837423; aspartate aminotransferase, cytoplasmic: ASP3 (137820722); aspartate aminotransferase, mitochondrial: 137818659, ASP1 (137821299), 137831423; bifunctional aspartate aminotransferase and glutamate/aspartate-prephenate aminotransferase: 137812385, 137815147, 137815148.
2. 3-(4-Hydroxyphenyl)pyruvate => Homogentisate. 3-(4-Hydroxyphenyl)pyruvate + Oxygen <=> Homogentisate + CO2 (R02521, EC 1.13.11.27). Catalysed by 4-hydroxyphenylpyruvate dioxygenase: PDS1 (137825796).
3. Homogentisate => 4-Maleylacetoacetate. Homogentisate + Oxygen <=> 4-Maleylacetoacetate (R02519, EC 1.13.11.5). Catalysed by homogentisate 1,2-dioxygenase: HGO (137821539).
4. 4-Maleylacetoacetate <=> 4-Fumarylacetoacetate (R03181, EC 5.2.1.2). Catalysed by maleylacetoacetate isomerase: 137806835, 137819355.
5. 4-Fumarylacetoacetate => Acetoacetate + Fumarate. Acetoacetate + Fumarate <=> 4-Fumarylacetoacetate + H2O (R01364, EC 3.7.1.2). Catalysed by fumarylacetoacetase: 137832171.

Further reactions:
  3,4-Dihydroxy-L-phenylalanine => Dopamine. 3,4-Dihydroxy-L-phenylalanine <=> Dopamine + CO2 (R02080, EC 4.1.1.28). Catalysed by aromatic-L-amino-acid/L-tryptophan decarboxylase: AAS (137814336), 137832051.
  L-Tyrosine => 3,4-Dihydroxy-L-phenylalanine. Oxygen + 2 L-Tyrosine <=> 2 3,4-Dihydroxy-L-phenylalanine (R00031, EC 1.10.3.1). Catalysed by polyphenol oxidase: 137812004, 137826455, 137832608.
  3,4-Dihydroxy-L-phenylalanine => Dopaquinone. Oxygen + 2 3,4-Dihydroxy-L-phenylalanine <=> 2 Dopaquinone + 2 H2O (R00045, EC 1.10.3.1). Catalysed by polyphenol oxidase: 137812004, 137826455, 137832608.
  L-Tyrosine => Tyramine. L-Tyrosine <=> Tyramine + CO2 (R00736, EC 4.1.1.28). Catalysed by aromatic-L-amino-acid/L-tryptophan decarboxylase: AAS, 137832051.
  Tyramine => 4-Hydroxyphenylacetaldehyde. Tyramine + H2O + Oxygen <=> 4-Hydroxyphenylacetaldehyde + Ammonia + Hydrogen peroxide (R02382, EC 1.4.3.21). Catalysed by primary-amine oxidase: 137806578, 137806948, 137807908, 137811347, 137820613, 137827701, 137828884, 137828995, AO1 (137829723), 137834767, 137834768.
  3-Fumarylpyruvate => Pyruvate + Fumarate. 3-Fumarylpyruvate + H2O <=> Fumarate + Pyruvate (R01085, EC 3.7.1.5). Catalysed by acylpyruvate hydrolase: 137806951.
  L-Tyrosine => Dopaquinone. 3,4-Dihydroxy-L-phenylalanine + L-Tyrosine + Oxygen <=> Dopaquinone + 3,4-Dihydroxy-L-phenylalanine + H2O (R02078, EC 1.10.3.1). Catalysed by polyphenol oxidase: 137812004, 137826455, 137832608.
  3-(4-Hydroxyphenyl)pyruvate <=> 2-Hydroxy-3-(4-hydroxyphenyl)propenoate (R03342, EC 5.3.2.1). Catalysed by phenylpyruvate tautomerase: 137807263, 137826597.
  Dopamine => 3,4-Dihydroxyphenylacetaldehyde. Dopamine + H2O + Oxygen <=> 3,4-Dihydroxyphenylacetaldehyde + Ammonia + Hydrogen peroxide (R04300, EC 1.4.3.21). Catalysed by primary-amine oxidase: 137806578, 137806948, 137807908, 137811347, 137820613, 137827701, 137828884, 137828995, AO1, 137834767, 137834768.
  3,4-Dihydroxyphenylethyleneglycol <=> 3,4-Dihydroxymandelaldehyde. 3,4-Dihydroxyphenylethyleneglycol + NAD+ <=> 3,4-Dihydroxymandelaldehyde + NADH + H+ (R04880, EC 1.1.1.1). Catalysed by alcohol dehydrogenase: 137824137, 137837814; S-(hydroxymethyl)glutathione dehydrogenase / alcohol dehydrogenase: HOT5 (137814347), 137816908, 137823313, 137823314, 137826164, 137826210, 137828135; alcohol dehydrogenase class-P: 137813450, 137813475, 137820258, 137821890, 137824137, 137837814.

Compounds on the reference map, across all species:
Pyruvate; Succinate; L-Tyrosine; Fumarate; Phenol; Acetoacetate; Succinate semialdehyde; 3,4-Dihydroxy-L-phenylalanine; Tyramine; Hydroquinone; Homogentisate; L-Noradrenaline; 2,5-Dihydroxybenzoate; 4-Hydroxyphenylacetate; L-Adrenaline; 4-Coumarate; Dopaquinone; 4-Maleylacetoacetate; 3,5-Diiodo-L-tyrosine; 4-Fumarylacetoacetate; 3,4-Dihydroxyphenylacetate; 3-(4-Hydroxyphenyl)pyruvate; Maleic acid; L-Dopachrome; Thyroxine; Rosmarinate; Maleylpyruvate; N-Methyltyramine; Triiodothyronine; 3-Fumarylpyruvate; 3-Iodo-L-tyrosine; 2-Oxohept-3-enedioate; 4-Chlorophenylacetate; Dopamine; 4-Hydroxyphenylacetaldehyde; (R)-3-(4-Hydroxyphenyl)lactate; 3,4-Dihydroxyphenylacetaldehyde; 3-(3,4-Dihydroxyphenyl)pyruvate; 5-Carboxy-2-oxohept-3-enedioate; 5,6-Dihydroxyindole-2-carboxylate; 5-Carboxymethyl-2-hydroxymuconate; 3-Amino-3-(4-hydroxyphenyl)propanoate; 2-Hydroxy-5-carboxymethylmuconate semialdehyde; 4-(L-Alanin-3-yl)-2-hydroxy-cis,cis-muconate 6-semialdehyde; 5-(L-Alanin-3-yl)-2-hydroxy-cis,cis-muconate 6-semialdehyde; 4-Hydroxyphenylacetyl-CoA; 2-Hydroxy-3-(4-hydroxyphenyl)propenoate; 3,4-Dihydroxyphenylethyleneglycol; 3,4-Dihydroxymandelaldehyde; 5,6-Dihydroxyindole; Indole-5,6-quinone; 3,4-Dihydroxymandelate; 3-Methoxy-4-hydroxyphenylacetaldehyde; Homovanillate; 3-Methoxy-4-hydroxyphenylglycolaldehyde; 3-Methoxy-4-hydroxymandelate; Gentisate aldehyde; 3-Methoxytyramine; L-Metanephrine; L-Normetanephrine; 3-Hydroxyphenylacetate; 3-Methoxy-4-hydroxyphenylethyleneglycol; 4-Hydroxyphenylacetylglutamic acid; p-Hydroxyphenylacetylglycine; 2-Hydroxyhepta-2,4-dienedioate; 2-Carboxy-2,3-dihydro-5,6-dihydroxyindole; 4-Hydroxyphenylethanol; Salidroside; Stizolobate; Stizolobinate; Hordenine; 2,4-Dihydroxyhept-2-enedioate; 3,4-Dihydroxyphenylpropanoate; Cysteinyldopa; Phaeomelanin; Eumelanin; 5,6-Indolequinone-2-carboxylic acid; (R)-3-(3,4-Dihydroxyphenyl)lactate

Modules complete in this genome:
  Tyrosine degradation, tyrosine => homogentisate (M00044)

Related pathways:
  Citrate cycle (TCA cycle); Phenylalanine metabolism; Phenylalanine, tyrosine and tryptophan biosynthesis; Pyruvate metabolism; Butanoate metabolism; Phenylpropanoid biosynthesis; Isoquinoline alkaloid biosynthesis
